# Cell wall organisation > cell wall proteins > hydroxyproline-rich glycoprotein activities > arabinogalactan-protein activities > Fasciclin-type arabinogalactan protein (FLA)

Organism: Tarenaya hassleriana
Source: MapMan bin assignment (PLAZA 5.0)

Genes assigned to this bin (25):
- THA.LOC104799498
- THA.LOC104801154
- THA.LOC104803058
- THA.LOC104803548
- THA.LOC104803878
- THA.LOC104804498
- THA.LOC104808858
- THA.LOC104809948
- THA.LOC104810781
- THA.LOC104810848
- THA.LOC104811663
- THA.LOC104814516
- THA.LOC104815351
- THA.LOC104815365
- THA.LOC104815792
- THA.LOC104816626
- THA.LOC104817602
- THA.LOC104817705
- THA.LOC104823511
- THA.LOC104824147
- THA.LOC104824571
- THA.LOC104826630
- THA.LOC104826759
- THA.LOC104826800
- THA.LOC104826974

Identifier: 21.4.1.1.3
Parent bin: Cell wall organisation > cell wall proteins > hydroxyproline-rich glycoprotein activities > arabinogalactan-protein activities
